Purine nucleoside salvage in Flagellimonas eckloniae

Class: Purine metabolism. Proteins placed by automatic annotation (unreviewed entries).

Other members. Genes: AAY42_14965 (A0A0N8WGB7)
